Monobactam biosynthesis - Frankia casuarinae
KEGG pathway fra00261
Organism: Frankia casuarinae (Prokaryotes > Bacteria > Actinomycetota > Frankia)
Genes are placed on KEGG's reference pathway by orthology. The organism may not use every step.
Class: Metabolism > Biosynthesis of other secondary metabolites

Monobactams are beta-lactam antibiotics containing a monocyclic beta-lactam nucleus, which is structurally different from penicillin and cephalosporin core structures with another fused ring. This diagram shows biosynthesis of nocardicin A, a naturally occurring monobactam, via the pentapeptide formed by condensation of L-4-hydroxyphenylglycine (L-pHPG), L-arginine and L-serine. Other naturally occurring monobactams are also shown but the biosynthetic pathway is not yet fully characterized. Sulfazecin and other 3-aminomonobactamic acid derivatives are derived from serine or threonine, and tabtoxinine-beta-lactam is a phytotoxin. Aztreonam, a synthetic monobactam originally isolated as SQ 26,180 from Chromobacterium violaceum, is the first clinically used monobactam.

## Reactions
* L-4-Hydroxyphenylglycine + L-Arginine + L-Serine => Nocardicin G. 5 ATP + 3 L-4-Hydroxyphenylglycine + L-Arginine + L-Serine + H2O <=> 5 AMP + 5 Diphosphate + Nocardicin G + L-4-Hydroxyphenylglycyl-L-arginine (R10880). Catalysed by MbtH protein: Francci3_2451.
* L-Aspartate => 4-Phospho-L-aspartate. ATP + L-Aspartate <=> ADP + 4-Phospho-L-aspartate (R00480, EC 2.7.2.4). Catalysed by aspartate kinase: Francci3_0262, Francci3_2071.
* Sulfate => Adenylyl sulfate. ATP + Sulfate <=> Diphosphate + Adenylyl sulfate (R00529, EC 2.7.7.4). Catalysed by sulfate adenylyltransferase subunit 1: Francci3_1342; sulfate adenylyltransferase subunit 2: Francci3_1341; sulfate adenylyltransferase: Francci3_1339.
* Pyruvate + L-Aspartate 4-semialdehyde => (2S,4S)-4-Hydroxy-2,3,4,5-tetrahydrodipicolinate. L-Aspartate 4-semialdehyde + Pyruvate <=> (2S,4S)-4-Hydroxy-2,3,4,5-tetrahydrodipicolinate + H2O (R10147, EC 4.3.3.7). Catalysed by 4-hydroxy-tetrahydrodipicolinate synthase: Francci3_3544.
* (2S,4S)-4-Hydroxy-2,3,4,5-tetrahydrodipicolinate => 2,3,4,5-Tetrahydrodipicolinate. 2,3,4,5-Tetrahydrodipicolinate + NAD+ + H2O <=> (2S,4S)-4-Hydroxy-2,3,4,5-tetrahydrodipicolinate + NADH + H+ (R04198, EC 1.17.1.8). Catalysed by 4-hydroxy-tetrahydrodipicolinate reductase: Francci3_3553.
* (2S,4S)-4-Hydroxy-2,3,4,5-tetrahydrodipicolinate => 2,3,4,5-Tetrahydrodipicolinate. 2,3,4,5-Tetrahydrodipicolinate + NADP+ + H2O <=> (2S,4S)-4-Hydroxy-2,3,4,5-tetrahydrodipicolinate + NADPH + H+ (R04199, EC 1.17.1.8). Catalysed by 4-hydroxy-tetrahydrodipicolinate reductase: Francci3_3553.
* L-Tyrosine + 4-Hydroxyphenylglyoxylate => L-4-Hydroxyphenylglycine + 3-(4-Hydroxyphenyl)pyruvate. 4-Hydroxyphenylglyoxylate + L-Tyrosine <=> L-4-Hydroxyphenylglycine + 3-(4-Hydroxyphenyl)pyruvate (R06626, EC 2.6.1.103). Catalysed by (S)-3,5-dihydroxyphenylglycine transaminase: Francci3_2452.
* 3-(4-Hydroxyphenyl)pyruvate => (S)-4-Hydroxymandelate. 3-(4-Hydroxyphenyl)pyruvate + Oxygen <=> (S)-4-Hydroxymandelate + CO2 (R06632, EC 1.13.11.46). Catalysed by 4-hydroxymandelate synthase: Francci3_2454.
* (S)-4-Hydroxymandelate => 4-Hydroxyphenylglyoxylate. (S)-4-Hydroxymandelate + Oxygen <=> 4-Hydroxyphenylglyoxylate + Hydrogen peroxide (R06633, EC 1.1.3.46). Catalysed by 4-hydroxymandelate oxidase: Francci3_2463.

## Other genes on the map
* Francci3_0261: aspartate semialdehyde dehydrogenase [K00133; EC 1.2.1.11]
